Type IV secretion system in Companilactobacillus alimentarius DSM 20249

Genome GCF_002849895.1 (Bacilli); 2 of 18 orthologous groups present.

- VirB4, Type IV secretion system ATPase VirB4 (COG3451): LA20249_RS11500 (WP_057738176.1, 671 aa)
- VirD4, Type IV secretion/DNA transfer system ATPase VirD4/TraG/TraD (COG3505): LA20249_RS11465 (WP_057738184.1, 517 aa)
Not found in this genome: VirB1 (COG6031), VirB2 (COG3838), VirB3 (COG3702), VirB5 (COG6032), VirB6 (COG3704), VirB7 (COG6033), VirB8 (COG3736), VirB9 (COG3504), VirB10 (COG2948), VirB11 (COG0630), VirD2 (COG3843), VirJ (COG3946), TraF (COG4959), TrbD (COG5268), TrbF (COG3701), TrbL (COG3846)
